AGORA2 Peptostreptococcus stis DSM 17678: Reactions with no subsystem
Organism: Peptostreptococcus stis DSM 17678
1 reaction.

- 0.0079397 10-Formyltetrahydrofolate + 0.0079397 2-Demethylmenaquinone 8 + 0.0079397 5-Methyltetrahydrofolate + 0.0079397 acyl carrier protein + 0.0018061 Peptidoglycan polymer (n subunits) + 0.0079397 Adenosylcobalamin + 0.0018061 Anteisoheptadecanoyllipoteichoic acid (n=24), linked, unsubstituted + 0.0018061 Anteisoheptadecanoyllipoteichoic acid (n=24), linked, N-acetyl-D-glucosamine + 0.0018061 Anteisoheptadecanoyllipoteichoic acid (n=24), linked, D-alanine substituted + 0.0018061 Anteisoheptadecanoyllipoteichoic acid (n=24), linked, glucose substituted + 0.26756 L-alanine + 0.0079397 S-Adenosyl-L-methionine + 0.1934 L-arginine + 0.14833 L-asparagine + 0.14833 L-aspartate + 41.2914 ATP + 0.0079397 calcium(2+) + 0.0079397 Chloride + 0.0085871 cardiolipin (tetraoctadecanoyl, n-C18:0) + 0.0085871 cardiolipin (14-methyl-hexadecanoyl, anteiso-C17) + 0.0085871 cardiolipin (15-methyl-hexadecanoyl, iso-C17) + 0.0079397 CoA + 0.0079397 Co2+ + 0.026124 CTP + 0.0079397 Cu2+ + 0.056954 L-cysteine + 0.017023 dATP + 0.009854 dCTP + 0.009854 dGTP + DNA replication + 0.017023 dTTP + 0.0079397 FAD + 0.0079397 Fe2+ + 0.0079397 Fe3+ + 0.26101 L-glutamine + 0.26101 L-glutamate + 0.40933 Glycine + 0.0018061 glycerol teichoic acid (n=45), linked, unsubstituted + 0.0018061 glycerol teichoic acid (n=45), linked, D-ala substituted + 0.0018061 glycerol teichoic acid (n=45), linked, glucose substituted + 0.0079397 Reduced glutathione + 0.042403 GTP + 41.257 H+ + 0.081948 L-histidine + 0.0018061 Isoheptadecanoyllipoteichoic acid (n=24), linked, unsubstituted + 0.0018061 Isoheptadecanoyllipoteichoic acid (n=24), linked, N-acetyl-D-glucosamine + 0.0018061 Isoheptadecanoyllipoteichoic acid (n=24), linked, D-alanine substituted + 0.0018061 Isoheptadecanoyllipoteichoic acid (n=24), linked, glucose substituted + 0.27043 L-isoleucine + 0.0079397 potassium + 0.34746 L-leucine + 0.3237 L-lysine + 0.1135 L-methionine + 0.0079397 magnesium + 0.0079397 Mn2+ + 0.0079397 Menaquinone 8 + 0.0079397 NAD+ + 0.0079397 NADP+ + 0.0085871 phosphatidylethanolamine (dioctadecanoyl, n-C18:0) + 0.0085871 Phosphatidylethanolamine (14-methyl-hexadecanoyl, anteiso-C17) + 0.0085871 Phosphatidylethanolamine (15-methyl-hexadecanoyl, iso-C17) + 0.0085871 Phosphatidylglycerol (dioctadecanoyl, n-C18:0) + 0.0085871 Phosphatidylglycerol (14-methyl-hexadecanoyl, anteiso-C17) + 0.0085871 Phosphatidylglycerol (15-methyl-hexadecanoyl, iso-C17) + 0.17619 L-phenylalanine + 0.0079397 Protoheme + 0.16103 L-proline + Protein biosynthesis + 0.0079397 Putrescine + 0.0079397 Pyridoxal 5-phosphate + 0.0079397 Ubiquinone-8 + 0.0079397 Riboflavin + RNA transcription + 0.21675 L-serine + 0.0079397 Siroheme + 0.0079397 sulfate + 0.0079397 Spermidine + 0.0018061 Stearoyllipoteichoic acid (n=24), linked, unsubstituted + 0.0018061 Stearoyllipoteichoic acid (n=24), linked, N-acetyl-D-glucosamine + 0.0018061 Stearoyllipoteichoic acid (n=24), linked, D-alanine substituted + 0.0018061 Stearoyllipoteichoic acid (n=24), linked, glucose substituted + 0.0018061 minor teichoic acid (acetylgalactosamine glucose phosphate, n=30) + 0.001806 teichuronic acid (GlcA + GalNac, 45 repeating unit) + 0.0079397 5,6,7,8-Tetrahydrofolate + 0.0079397 Thiamine diphosphate + 0.18684 L-threonine + 0.054496 L-tryptophan + 0.11104 L-tyrosine + 0.0018061 Undecaprenyl diphosphate + 0.001806 UDP-D-glucuronate + 0.028225 UTP + 0.30772 L-valine + 0.0079397 Zinc => 0.0072242 Peptidoglycan polymer (n-1 subunits) + 41.257 ADP + 0.0079397 apoprotein + Produced biomass + 0.0079397 Cobinamide + 0.0079397 5,6-Dimethylbenzimidazole + 45.354 H2O + 41.2491 phosphate + 0.1849 Diphosphate in the cytoplasm. biomass081, no gene assigned.